IMP biosynthesis via salvage pathway in Vibrio quintilis

Class: Purine metabolism. Proteins placed by automatic annotation (unreviewed entries).

Sub-pathway: IMP from hypoxanthine
Step 1 of 1: hypoxanthine phosphoribosyltransferase (EC 2.4.2.8). Genes: hpt (VQ7734_02499, A0A1M7YVM8)
  GMP + diphosphate = guanine + 5-phospho-alpha-D-ribose 1-diphosphate [RHEA:25424]
  IMP + diphosphate = hypoxanthine + 5-phospho-alpha-D-ribose 1-diphosphate [RHEA:17973]

Sub-pathway: IMP from inosine
Step 1 of 1: inosine kinase (EC 2.7.1.73). Genes: gsk_2 (VQ7734_04309, A0A1M7Z0S3)
  inosine + ATP = IMP + ADP + H(+) [RHEA:21140]
  guanosine + ATP = GMP + ADP + H(+) [RHEA:27710]
Step 1 of 1: inosine kinase (EC 2.7.1.73). Genes: gsk_1 (VQ7734_03096, A0A1M7YXC9)
  guanosine + ATP = GMP + ADP + H(+) [RHEA:27710]
  inosine + ATP = IMP + ADP + H(+) [RHEA:21140]
